Organism: Cardamine hirsuta
Source: MapMan bin assignment (PLAZA 5.0)

Genes assigned to this bin (1):
- CARHR017200

MapMan bin: Protein biosynthesis > organelle machinery > mitochondrial ribosome > large ribosomal subunit proteome > component mtRPL20
Identifier: 17.7.1.1.19
Parent bin: Protein biosynthesis > organelle machinery > mitochondrial ribosome > large ribosomal subunit proteome
